EMBL GEMs Labrenzia alba CECT 7551: genome-scale metabolic model of Labrenzia alba CECT 7551
Built automatically with CarveMe from the RefSeq genome (Machado et al. 2018, PMID 30192979).

The model has 1854 reactions, 1306 metabolites and 1083 genes. Metabolites by compartment: cytosol 914, periplasm 219, extracellular space 173.
The model file names no subsystems; reactions are grouped by the subsystem or pathway that their identifiers have in BiGG, VMH, KEGG or MetaCyc, so a group may be only a fragment of its pathway.

Subsystems (reactions, genes):
- Exchange and demand reactions: 174, 0
- Glycerophospholipid metabolism: 146, 25
- Transport, Inner Membrane: 142, 107
- Cofactor and Prosthetic Group Biosynthesis: 126, 117
- Cell Envelope Biosynthesis: 124, 51
- Alternate Carbon Metabolism: 109, 119
- Nucleotide Salvage Pathway: 100, 73
- Transport, Outer Membrane Porin: 85, 5
- Transport: 63, 82
- Membrane Lipid Metabolism: 53, 34
- Arginine and proline metabolism: 38, 42
- Inorganic Ion Transport and Metabolism: 37, 33
- Murein Recycling: 28, 25
- Transport, extracellular: 27, 22
- Transport, Outer Membrane: 25, 9
- Purine and Pyrimidine Biosynthesis: 25, 26
- Oxidative Phosphorylation: 25, 29
- PHAs Metabolism: 24, 3
- Valine, leucine, and isoleucine metabolism: 22, 32
- Methionine Metabolism: 20, 18
- Tyrosine, Tryptophan, and Phenylalanine Metabolism: 19, 25
- Reactions with no subsystem: 18, 18
- Glycolysis / Gluconeogenesis: 17, 24
- Lysine metabolism: 16, 11
- Histidine metabolism: 16, 20
- Lipopolysaccharide Biosynthesis / Recycling: 15, 10
- Folate Metabolism: 14, 14
- Aromatic Compounds Degradation, B Ketoadipate pathway: 13, 9
- Threonine and Lysine Metabolism: 13, 19
- Murein Biosynthesis: 12, 12
- Amino acids and related molecules: 12, 10
- Cysteine Metabolism: 12, 25
- Pyruvate metabolism: 11, 12
- Glycine and Serine Metabolism: 11, 17
- Pentose phosphate pathway: 11, 10
- Membrane Metabolism: 10, 1
- Citric Acid Cycle: 9, 15
- Nitrogen metabolism: 9, 16
- Carbohydrates and related molecules: 8, 6
- 4 hydroxyphenylacetate catabolism: 7, 5
- Alanine and Aspartate Metabolism: 7, 13
- Valine, leucine and isoleucine degradation: 7, 7
- Phosphate and sulfur: 7, 1
- Tyrosine metabolism: 6, 5
- Nucleotides and nucleic acids: 6, 5
- Butanoate metabolism: 6, 5
- Aromatic Compound degradation: 6, 4
- Glutamate metabolism: 6, 12
- Lipids: 5, 2
- Methylglyoxal Metabolism: 5, 11
- Central Metabolism: 5, 10
- Anaplerotic Reactions: 5, 7
- NAD Metabolism: 5, 3
- Vitamins and Cofactor Biosynthesis: 4, 4
- Nucleotides: 4, 3
- Coenzymes and prosthetic groups: 4, 3
- Putative Transporters: 4, 2
- Galactose metabolism: 4, 1
- Glycine, serine, alanine, and threonine metabolism: 4, 5
- Aromatic Acid Breakdown: 3, 3
- Fatty Acid Degradation: 3, 6
- Lysine biosynthesis: 3, 2
- Nucleotide Metabolism: 3, 3
- TCA cycle: 3, 4
- Glycerolipid metabolism: 3, 6
- Sulfur metabolism: 3, 3
- Other Amino Acid Metabolism: 3, 4
- Pyrimidine catabolism: 3, 2
- Polyprenyl Metabolism: 3, 2
- Fatty acid activation: 3, 5
- Fatty Acid Metabolism: 3, 0
- Fructose and mannose metabolism: 3, 6
- Mannan Metabolism: 3, 1
- Propanoate metabolism: 2, 2
- Amino Acid Metabolism: 2, 3
- Alternate Carbon and Nitrogen source, Amines and Polyamines Metabolism: 2, 3
- Folate biosynthesis: 2, 1
- Riboflavin metabolism: 2, 2
- Glyoxylate and dicarboxylate metabolism: 2, 3
- Glyoxylate Metabolism: 2, 4
- Glutathione metabolism: 2, 3
- Biomass and maintenance functions: 2, 2
- Gluconeogenesis: 2, 3
- Respiration: 2, 2
- Ubiquinone and other terpenoid-quinone biosynthesis: 1, 0
- Benzoate degradation: 1, 2
- Urea cycle and metabolism of amino groups: 1, 1
- Carbohydrate Metabolism: 1, 1
- Vitamins & Cofactor Biosynthesis: 1, 1
- Purine metabolism (De novo): 1, 2
- IMP Biosynthesis: 1, 2
- Stickland Reaction: 1, 1
- Redox Metabolism: 1, 1
- Urea cycle/amino group metabolism: 1, 1
- Glycine, serine and threonine metabolism: 1, 2
- Cellulose Metabolism: 1, 0
- Other function: 1, 1
- Phenylacetyl-CoA pathway: 1, 3
- Fatty acid synthesis: 1, 0
- Methane metabolism: 1, 2
- Wood Ljungadhl Pathway: 1, 2
- Membrane bioenergetics: 1, 0
- Photosynthesis: 1, 0
- Glycolysis: 1, 2
- Calvin cycle/Pentose phosphate pathway: 1, 1
- Terpenoid backbone biosynthesis: 1, 1
- Citrate cycle (TCA cycle): 1, 1
- Channel-type facilitator: 1, 6
- Starch and sucrose metabolism: 1, 1
- Inositol phosphate metabolism: 1, 2
- 1 2 Propanediol Catabolism: 1, 1
- Inositol Metabolism: 1, 1
- Energy Metabolism: 1, 1
- Other: 1, 0
- Phenylalanine metabolism: 1, 5
- Vitamin B6 metabolism: 1, 1
- Pyridoxine Metabolism: 1, 1
- Alternate Carbon source: 1, 0
- Secondary transporters: 1, 1
- Alanine, aspartate and glutamate metabolism: 1, 1
- Oxidoreduction of electron transfer metabolites: 1, 1
- SUCC transport: 1, 1
- Cofactor and Prosthetic Group Metabolism: 1, 3
- Thiamine metabolism: 1, 2
- Tryptophan metabolism: 1, 4
- Aminosugar metabolism: 1, 2
- UREA CYCLE: 1, 3
- Transport, ABC system: 1, 5

Biomass reaction Biomass reaction: 0.000215957 10-Formyltetrahydrofolate + 0.497466 L-Alanine + 0.000215957 S-Adenosyl-L-methionine + 0.286451 L-Arginine + 0.233442 L-Asparagine + 0.233442 L-Aspartate + 52.4155 ATP + 0.00504062 Calcium + 0.00504062 Chloride + 0.000557809 Coenzyme A + 9.68419e-05 Co2+ + 0.129292 CTP + 0.000686609 Cu2+ + 0.0886878 L-Cysteine + 0.0253397 DATP + 0.0261638 DCTP + 0.0261638 DGTP + 0.0253397 DTTP + 0.000215957 Flavin adenine dinucleotide oxidized + 0.00650293 Fe2+ + 0.00756142 Fe3+ + 0.254849 L-Glutamine + 0.254849 L-Glutamate + 0.59329 Glycine + 0.208303 GTP + 47.0666 H2O + 0.0917461 L-Histidine + 0.281354 L-Isoleucine + 0.189029 Potassium + 0.436303 L-Leucine + 0.332324 L-Lysine + 0.148832 L-Methionine + 0.00840103 Magnesium + 0.000215957 5,10-Methylenetetrahydrofolate + 0.000669178 Mn2+ + 9.68419e-05 Menaquinol 8 + 0.00177318 Nicotinamide adenine dinucleotide + 0.000432883 Nicotinamide adenine dinucleotide phosphate + 0.179414 L-Phenylalanine + 0.214074 L-Proline + 0.000215957 Pyridoxal 5'-phosphate + 0.000215957 Riboflavin + 0.208977 L-Serine + 0.004201 Sulfate + 0.000215957 5,6,7,8-Tetrahydrofolate + 0.000215957 Thiamine diphosphate + 0.245675 L-Threonine + 0.0550478 L-Tryptophan + 0.133541 L-Tyrosine + 0.0968419 Undecaprenyl-diphospho-N-acetylmuramoyl-(N-acetylglucosamine)-L-ala-D-glu-meso-2,6-diaminopimeloyl-D-ala-D-ala + 0.139553 UTP + 0.409798 L-Valine + 0.000330231 Zinc => 52.2462 ADP + 52.2462 H+ + 52.242 Phosphate + 0.749462 Diphosphate